Pathway: Carbon fixation in photosynthetic organisms - Staphylococcus capitis subsp. capitis
KEGG pathway scap00710
Organism: Staphylococcus capitis subsp. capitis (Prokaryotes > Bacteria > Bacilli > Staphylococcus)
Derived from the reference map by orthology, which does not show that the pathway is active here.
Class: Metabolism > Energy metabolism

## Reductive pentose phosphate cycle (Calvin cycle) (module M00165, partly present)
(1) CO2 + D-Ribulose 1,5-bisphosphate => 3-Phospho-D-glycerate. Reaction R00024. No gene is listed for this step.
(2) 3-Phospho-D-glycerate => 3-Phospho-D-glyceroyl phosphate. ATP + 3-Phospho-D-glycerate <=> ADP + 3-Phospho-D-glyceroyl phosphate (R01512, EC 2.7.2.3). Catalysed by phosphoglycerate kinase: pgk (AYP1020_0142).
(3) 3-Phospho-D-glyceroyl phosphate => D-Glyceraldehyde 3-phosphate. D-Glyceraldehyde 3-phosphate + Orthophosphate + NAD+ <=> 3-Phospho-D-glyceroyl phosphate + NADH + H+ (R01061, EC 1.2.1.12, 1.2.1.59). Catalysed by glyceraldehyde 3-phosphate dehydrogenase (phosphorylating): gapA1 (AYP1020_0141); glyceraldehyde-3-phosphate dehydrogenase (NAD(P)+) (phosphorylating): gapA2 (AYP1020_0969). Alternatively: D-Glyceraldehyde 3-phosphate + Orthophosphate + NADP+ <=> 3-Phospho-D-glyceroyl phosphate + NADPH + H+ (R01063, EC 1.2.1.59). Catalysed by glyceraldehyde-3-phosphate dehydrogenase (NAD(P)+) (phosphorylating): gapA2.
(4) D-Glyceraldehyde 3-phosphate <=> Glycerone phosphate (R01015, EC 5.3.1.1). Catalysed by triosephosphate isomerase (TIM): tpiA (AYP1020_0143).
(5) D-Glyceraldehyde 3-phosphate + Glycerone phosphate => D-Fructose 1,6-bisphosphate. D-Fructose 1,6-bisphosphate <=> Glycerone phosphate + D-Glyceraldehyde 3-phosphate (R01068, EC 4.1.2.13). Catalysed by fructose-bisphosphate aldolase, class I: fda (AYP1020_1778); fructose-bisphosphate aldolase, class II: fba (AYP1020_1312).
(6) D-Fructose 1,6-bisphosphate => D-Fructose 6-phosphate. D-Fructose 1,6-bisphosphate + H2O <=> D-Fructose 6-phosphate + Orthophosphate (R00762, EC 3.1.3.11). Catalysed by fructose-1,6-bisphosphatase III: fbp (AYP1020_1670).
(7) D-Fructose 6-phosphate + D-Glyceraldehyde 3-phosphate <=> D-Erythrose 4-phosphate + D-Xylulose 5-phosphate (R01067, EC 2.2.1.1). Catalysed by transketolase: tkt (AYP1020_0650).
(8) D-Erythrose 4-phosphate + Glycerone phosphate => Sedoheptulose 1,7-bisphosphate. Sedoheptulose 1,7-bisphosphate <=> Glycerone phosphate + D-Erythrose 4-phosphate (R01829, EC 4.1.2.13). Catalysed by fructose-bisphosphate aldolase, class I: fda; fructose-bisphosphate aldolase, class II: fba.
(9) From the product of step 7: D-Erythrose 4-phosphate + D-Fructose 6-phosphate => Sedoheptulose 7-phosphate + D-Glyceraldehyde 3-phosphate. Sedoheptulose 7-phosphate + D-Glyceraldehyde 3-phosphate <=> D-Erythrose 4-phosphate + D-Fructose 6-phosphate (R08575, EC 2.2.1.2). Catalysed by transaldolase: tal (AYP1020_1056).
(10) From the product of step 8: Sedoheptulose 1,7-bisphosphate => Sedoheptulose 7-phosphate. Reaction R01845. No gene is listed for this step.
(11) Sedoheptulose 7-phosphate + D-Glyceraldehyde 3-phosphate <=> D-Ribose 5-phosphate + D-Xylulose 5-phosphate (R01641, EC 2.2.1.1). Catalysed by transketolase: tkt.
(12) D-Ribose 5-phosphate <=> D-Ribulose 5-phosphate (R01056, EC 5.3.1.6). Catalysed by ribose 5-phosphate isomerase A: rpiA (AYP1020_1516).
(13) From the product of step 11: D-Xylulose 5-phosphate => D-Ribulose 5-phosphate. D-Ribulose 5-phosphate <=> D-Xylulose 5-phosphate (R01529, EC 5.1.3.1). Catalysed by ribulose-phosphate 3-epimerase: rpe (AYP1020_0529).
(14) D-Ribulose 5-phosphate => D-Ribulose 1,5-bisphosphate. Reaction R01523. No gene is listed for this step.

## Further reactions
  Oxaloacetate => (S)-Malate. (S)-Malate + NAD+ <=> Oxaloacetate + NADH + H+ (R00342, EC 1.1.1.37). Catalysed by malate dehydrogenase: mdh (AYP1020_0057).
  Pyruvate => Phosphoenolpyruvate. ATP + Pyruvate + Orthophosphate <=> AMP + Phosphoenolpyruvate + Diphosphate (R00206, EC 2.7.9.1). Catalysed by pyruvate, orthophosphate dikinase: ppdK (AYP1020_1784).
  Oxaloacetate => Phosphoenolpyruvate. ATP + Oxaloacetate <=> ADP + Phosphoenolpyruvate + CO2 (R00341, EC 4.1.1.49). Catalysed by phosphoenolpyruvate carboxykinase (ATP): pckA (AYP1020_1063).
